RNA processing > RNA splicing > spliceosome assembly/disassembly > STIPL disassembly factor
Galdieria sulphuraria, MapMan bin assignment (Mercator4 X4, Ensembl Plants 39)

Identifier: 16.4.7.3
Parent bin: RNA processing > RNA splicing > spliceosome assembly/disassembly

Genes assigned to this bin (1):
- Gasu_43330 (uncharacterized protein)
